N(7)-methylguanine-tRNA biosynthesis in Kushneria avicenniae

Class: tRNA modification. Proteins placed by automatic annotation (unreviewed entries).

Member: tRNA (guanine(46)-N(7))-methyltransferase (EC 2.1.1.33). Genes: trmB (SAMN05421848_1410, A0A1I1J8Y5)
  guanosine(46) in tRNA + S-adenosyl-L-methionine = N(7)-methylguanosine(46) in tRNA + S-adenosyl-L-homocysteine [RHEA:42708]
